Organism: Ectobacillus JY-23, genome GCF_023022965.1 (Bacilli); 9 of 10 orthologous groups of one pathway present.

- PyrB, Asparta (COG0540; Hte carbamoyltransferase, catalytic subunit): MUG87_RS06210 (WP_247086537.1, 301 aa)
- AllB, Dihydroorotase (COG0044; EC 3.5.2.3): MUG87_RS03325 (WP_247085501.1, 470 aa), MUG87_RS06205 (WP_247086535.1, 427 aa), MUG87_RS15510 (WP_247083330.1, 389 aa)
- PyrD, Dihydroorotate dehydrogenase (COG0167; EC 1.3.5.2): MUG87_RS03330 (WP_247085503.1, 424 aa), MUG87_RS06185 (WP_247086528.1, 309 aa)
- PyrE, Orotate phosphoribosyltransferase (COG0461; EC 2.4.2.10): MUG87_RS06175 (WP_247086524.1, 208 aa)
- PyrF, Orotidine-5'-phosphate decarboxylase (COG0284; EC 4.1.1.23): MUG87_RS06180 (WP_247086526.1, 235 aa)
- Adk, Adenylate kinase (COG0563; EC 2.7.4.3): MUG87_RS10645 (WP_247081889.1, 170 aa), MUG87_RS13330 (WP_247082783.1, 216 aa)
- PyrH, Uridylate kinase (COG0528; EC 2.7.4.22): MUG87_RS04205 (WP_247085822.1, 246 aa), MUG87_RS05865 (WP_124563662.1, 239 aa)
- Ndk, Nucleoside diphosphate kinase (COG0105; EC 2.7.4.6): MUG87_RS04935 (WP_247086114.1, 148 aa)
- PyrG, CTP synthase (UTP-ammonia lyase) (COG0504; EC 6.3.4.2): MUG87_RS11845 (WP_247082367.1, 535 aa)
Not found in this genome: PyrC (COG0418)

Pathway or system: Pyrimidine biosynthesis.
